MapMan bin: Cytoskeleton organisation > microfilament network > actin-membrane compartment interaction > NET-type actin-membrane nexus protein families > actin-binding protein (NET4)
Species: Brachypodium distachyon
Database: MapMan bin assignment (PLAZA 5.0)
Identifier: 20.2.5.1.4
Parent bin: Cytoskeleton organisation > microfilament network > actin-membrane compartment interaction > NET-type actin-membrane nexus protein families

Genes assigned to this bin (3):
- LOC100821711 (protein NETWORKED 4B)
- LOC100835209 (protein NETWORKED 4A)
- LOC106866247 (protein NETWORKED 4A)
